7,8-dihydroneopterin triphosphate biosynthesis in Ureibacillus manganicus DSM 26584

Class: Cofactor biosynthesis. Proteins placed by automatic annotation (unreviewed entries).

Sub-pathway: 7,8-dihydroneopterin triphosphate from GTP
Step 1 of 1: GTP cyclohydrolase I (EC 3.5.4.16). Genes: folE (CD29_05515, A0A0A3IXK7)
  GTP + H2O = 7,8-dihydroneopterin 3'-triphosphate + formate + H(+) [RHEA:17473]
